Organism: Nothoprocta pentlandii. Proteins placed by automatic annotation (unreviewed entries).

Sub-pathway: D-glyceraldehyde 3-phosphate and glycerone phosphate from D-glucose
Step 1 of 4: hexokinase (EC 2.7.1.1); glucokinase (EC 2.7.1.2). Genes: Hk1_1 (NOTPEN_R04453, A0A7K6ZX67)
  D-glucose + ATP = D-glucose 6-phosphate + ADP + H(+) [RHEA:17825]
  a D-hexose + ATP = a D-hexose 6-phosphate + ADP + H(+) [RHEA:22740]
Step 1 of 4: hexokinase (EC 2.7.1.1); glucokinase (EC 2.7.1.2). Genes: Hk1_0 (NOTPEN_R04447, A0A7K6ZXD2), Hk2 (NOTPEN_R12863, A0A7K7A3E9)
  D-glucose + ATP = D-glucose 6-phosphate + ADP + H(+) [RHEA:17825]
  a D-hexose + ATP = a D-hexose 6-phosphate + ADP + H(+) [RHEA:22740]
  D-fructose + ATP = D-fructose 6-phosphate + ADP + H(+) [RHEA:16125]
Step 1 of 4: hexokinase (EC 2.7.1.1); glucokinase (EC 2.7.1.2); mannokinase (EC 2.7.1.7). Genes: Hk3 (NOTPEN_R05310, A0A7K7ABW9)
  D-glucose + ATP = D-glucose 6-phosphate + ADP + H(+) [RHEA:17825]
  a D-hexose + ATP = a D-hexose 6-phosphate + ADP + H(+) [RHEA:22740]
  D-fructose + ATP = D-fructose 6-phosphate + ADP + H(+) [RHEA:16125]
  D-mannose + ATP = D-mannose 6-phosphate + ADP + H(+) [RHEA:11028]
Step 2 of 4: glucose-6-phosphate isomerase (EC 5.3.1.9). Genes: Gpi (NOTPEN_R03143, A0A7K6ZP49)
  alpha-D-glucose 6-phosphate = beta-D-fructose 6-phosphate [RHEA:11816]
Step 3 of 4: 6-phosphofructokinase (EC 2.7.1.11). Genes: Pfkp (NOTPEN_R00671, A0A7K6ZDK0), Pfkl_0 (NOTPEN_R06098, A0A7K7A074), Pfkl_1 (NOTPEN_R06100, A0A7K7A0Z5), Pfkm (NOTPEN_R00030, A0A7K7AB61)
  beta-D-fructose 6-phosphate + ATP = beta-D-fructose 1,6-bisphosphate + ADP + H(+) [RHEA:16109]
Step 4 of 4: fructose-bisphosphate aldolase (EC 4.1.2.13). Genes: Aldob (NOTPEN_R02298, A0A7K6ZSA4), Aldoc (NOTPEN_R06897, A0A7K7AFQ6)
  beta-D-fructose 1,6-bisphosphate = D-glyceraldehyde 3-phosphate + dihydroxyacetone phosphate [RHEA:14729]

Sub-pathway: D-glyceraldehyde 3-phosphate from glycerone phosphate
Step 1 of 1: triose-phosphate isomerase (EC 5.3.1.1); methylglyoxal synthase (EC 4.2.3.3). Genes: Tpi1 (NOTPEN_R08825, A0A7K7A8A2)
  D-glyceraldehyde 3-phosphate = dihydroxyacetone phosphate [RHEA:18585]
  dihydroxyacetone phosphate = methylglyoxal + phosphate [RHEA:17937]

Sub-pathway: pyruvate from D-glyceraldehyde 3-phosphate
Step 1 of 5: glyceraldehyde-3-phosphate dehydrogenase (phosphorylating) (EC 1.2.1.12); glyceraldehyde-3-phosphate dehydrogenase (NAD(P)(+)) (phosphorylating) (EC 1.2.1.59). Genes: Gapdh (NOTPEN_R11720, A0A7K7A3U8)
  D-glyceraldehyde 3-phosphate + phosphate + NAD(+) = (2R)-3-phospho-glyceroyl phosphate + NADH + H(+) [RHEA:10300]
  S-nitroso-L-cysteinyl-[GAPDH] + L-cysteinyl-[protein] = L-cysteinyl-[GAPDH] + S-nitroso-L-cysteinyl-[protein] [RHEA:66684]
Step 2 of 5: phosphoglycerate kinase (EC 2.7.2.3). Genes: Pgk (NOTPEN_R11237, A0A7K6ZET2)
  (2R)-3-phosphoglycerate + ATP = (2R)-3-phospho-glyceroyl phosphate + ADP [RHEA:14801]
Step 4 of 5: phosphopyruvate hydratase (EC 4.2.1.11). Genes: Eno1 (NOTPEN_R11396, A0A7K6ZUD8)
  (2R)-2-phosphoglycerate = phosphoenolpyruvate + H2O [RHEA:10164]
Step 5 of 5: pyruvate kinase (EC 2.7.1.40). Genes: Pkm (NOTPEN_R12470, A0A7K7AA64)
  pyruvate + ATP = phosphoenolpyruvate + ADP + H(+) [RHEA:18157]

Not placed at a step:
Other members. Genes: Eno4 (NOTPEN_R12515, A0A7K7A841), Eno2 (NOTPEN_R08826, A0A7K7A8J9)

Pathway: glycolysis (carbohydrate degradation) in Nothoprocta pentlandii.
